Organism: Drosophila melanogaster
EC: 3.6.1.7

Reactions catalysed
Acetylphosphate + Water => Acetic acid + Phosphoric acid

Enzyme or complex: Acylphosphatase-1 (Acylphosphatase-2, Acyp2, UniProt Q29QI6)